Oxidoreductases: oxidizing metal ions (EC 1.16) in the metabolic network seed_Seed243277_1 of Vibrio cholerae serotype O1 (strain ATCC 39315 / El Tor Inaba N16961)

- Fe(II):oxygen oxidoreductase (rxn00056): 4 Fe(2+) + 4 H(+) + O2 <=> 4 Fe(3+) + 2 H2O [cytoplasm]. Genes: peg.138. EC 1.16.3.1
